Organism: Arthrobacter agilis. Proteins placed by automatic annotation (unreviewed entries).

Sub-pathway: 1-deoxy-D-xylulose 5-phosphate from D-glyceraldehyde 3-phosphate and pyruvate
Step 1 of 1: 1-deoxy-D-xylulose-5-phosphate synthase (EC 2.2.1.7). Genes: dxs (CVO76_04975, A0A2L0UCV4)
  D-glyceraldehyde 3-phosphate + pyruvate + H(+) = 1-deoxy-D-xylulose 5-phosphate + CO2 [RHEA:12605]

Pathway: 1-deoxy-D-xylulose 5-phosphate biosynthesis (metabolic intermediate biosynthesis) in Arthrobacter agilis.
